MapMan bin: Protein translocation > peroxisome > importomer translocation system > cargo-receptor system > component Pex7
Species: Erigeron canadensis
Database: MapMan bin assignment (PLAZA 5.0)
Identifier: 23.4.1.1.2
Parent bin: Protein translocation > peroxisome > importomer translocation system > cargo-receptor system

Genes assigned to this bin (1):
- ECA236G4327
